Tetrahydrofolate interconversion in Actinomyces graevenitzii C83

Class: One-carbon metabolism. Proteins placed by automatic annotation (unreviewed entries).

Member: glycine hydroxymethyltransferase (EC 2.1.2.1). Genes: glyA (HMPREF0045_01693, G9PHG5)
  (6R)-5,10-methylene-5,6,7,8-tetrahydrofolate + glycine + H2O = (6S)-5,6,7,8-tetrahydrofolate + L-serine [RHEA:15481]
Member: methylenetetrahydrofolate reductase (NADH) (EC 1.5.1.54); methylenetetrahydrofolate reductase [NAD(P)H] (EC 1.5.1.20). Genes: HMPREF0045_01039 (G9PFL5)
  (6S)-5-methyl-5,6,7,8-tetrahydrofolate + NAD(+) = (6R)-5,10-methylene-5,6,7,8-tetrahydrofolate + NADH + H(+) [RHEA:19821]
Member: formate--tetrahydrofolate ligase (EC 6.3.4.3). Genes: fhs (HMPREF0045_00299, G9PD20)
  (6S)-5,6,7,8-tetrahydrofolate + formate + ATP = (6R)-10-formyltetrahydrofolate + ADP + phosphate [RHEA:20221]
Member: methenyltetrahydrofolate cyclohydrolase (EC 3.5.4.9); methylenetetrahydrofolate dehydrogenase (NADP(+)) (EC 1.5.1.5). Genes: folD (HMPREF0045_01694, G9PHG6)
  (6R)-5,10-methenyltetrahydrofolate + H2O = (6R)-10-formyltetrahydrofolate + H(+) [RHEA:23700]
  (6R)-5,10-methylene-5,6,7,8-tetrahydrofolate + NADP(+) = (6R)-5,10-methenyltetrahydrofolate + NADPH [RHEA:22812]
